Phospholipid metabolism in Solidesulfovibrio carbinolicus

Class: Lipid metabolism. Proteins placed by automatic annotation (unreviewed entries).

Member: acyl phosphate:glycerol-3-phosphate acyltransferase (EC 2.3.1.275). Genes: plsY (C3Y92_18765, A0A4P6HPE8)
  an acyl phosphate + sn-glycerol 3-phosphate = a 1-acyl-sn-glycero-3-phosphate + phosphate [RHEA:34075]
Member: phosphate acyltransferase (EC 2.3.1.274). Genes: plsX (C3Y92_02715, A0A4P6HY37)
  a fatty acyl-[ACP] + phosphate = an acyl phosphate + holo-[ACP] [RHEA:42292]
